UDP-alpha-D-glucuronate biosynthesis in Duncaniella freteri

Class: Nucleotide-sugar biosynthesis. Proteins placed by automatic annotation (unreviewed entries).

Sub-pathway: UDP-alpha-D-glucuronate from UDP-alpha-D-glucose
Step 1 of 1: UDP-glucose 6-dehydrogenase (EC 1.1.1.22). Genes: EZ315_11440 (A0A4Z0V081)
  UDP-alpha-D-glucose + 2 NAD(+) + H2O = UDP-alpha-D-glucuronate + 2 NADH + 3 H(+) [RHEA:23596]
